Xylose degradation

Organism: Malus domestica
Source: Plant Reactome R-MDO-1119451

Inferred computationally, by protein orthology, from the curated rice pathway; names of forms and residue numbers follow that pathway's proteins.

Part of: Carbohydrate metabolism

Steps in order:

Reaction 1: Xylose isomerase
D-xylose → D-xylulose
Takes place in: cytosol
Catalyst: Homologues of xylose isomerase (LOC_OS07G47290), xylose isomerase activity (EC 5.3.1.5)
Where:
  D-xylose = aldehydo-D-xylose
  Homologues of xylose isomerase (LOC_OS07G47290) = any of LOC103429066, MD13G0225900, MD13G0226000
Leads to: step 2

Reaction 2: Xylulokinase
ATP + D-xylulose → ADP + D-xylulose 5-phosphate + H+
Takes place in: cytosol
Catalyst: xylulokinase, D-xylulokinase activity (EC 2.7.1.17)
Where:
  xylulokinase = any of Homologues of FGGY family of carbohydrate kinases (LOC_OS07G44660), Homologues of phosphotransferase (LOC_Os12g43664)
  Homologues of FGGY family of carbohydrate kinases (LOC_OS07G44660) = any of LOC103402104, MD08G0173300
  Homologues of phosphotransferase (LOC_Os12g43664) = any of LOC103402104, MD08G0173300

Genes (5): LOC103402104, LOC103429066, MD08G0173300, MD13G0225900, MD13G0226000